Interconversion of 2-oxoglutarate and 2-hydroxyglutarate

Organism: Caenorhabditis elegans
Source: Reactome R-CEL-880009; GO: 2-oxoglutarate metabolic process (GO:0006103)

Inferred computationally, by protein orthology, from the curated human pathway; names of forms and residue numbers follow that pathway's proteins.

Parent pathway: Aerobic respiration and respiratory electron transport

References, PMID: 16601864, 19935646, 18772396

Steps, following the curated links (steps without a link are placed after those that make their inputs):

(1) (S)-2-hydroxyglutarate + FAD => 2-oxoglutarate + FADH2
FAD + (S)-2HG → 2OG + FADH2
Compartment: mitochondrial matrix
Enzyme or catalyst: L2HGDH (lhgd-1) [mitochondrial inner membrane], (S)-2-hydroxyglutarate dehydrogenase activity (EC 1.1.99.2)
Where:
  (S)-2HG = (S)-2-hydroxyglutarate(2-)
  2OG = 2-oxoglutarate(2-)
References, PMID: 15385440, 15548604, 16005139
Followed by: step 2

(2) 2-oxoglutarate + 4-hydroxybutyrate <=> (R)-2-hydroxyglutarate + succinate semialdehyde
HBUT + 2OG → 2HG + SUCCSA
Compartment: mitochondrial matrix
Enzyme or catalyst: hphd-1, hydroxyacid-oxoacid transhydrogenase activity (EC 1.1.99.24)
Where:
  HBUT = 4-hydroxybutyrate
  2HG = (R)-2-hydroxyglutarate(2-)
  SUCCSA = 4-oxobutanoate
References, PMID: 3182820, 16435184

(3) (R)-2-hydroxyglutarate + succinate semialdehyde <=> 2-oxoglutarate + 4-hydroxybutyrate
2HG + SUCCSA → HBUT + 2OG
Compartment: mitochondrial matrix
Enzyme or catalyst: hphd-1, hydroxyacid-oxoacid transhydrogenase activity (EC 1.1.99.24)
References, PMID: 3182820, 16435184
Follows, from another pathway: Conversion of GABA to Succinate Semialdehyde (in Degradation of GABA)

(4) (R)-2-hydroxyglutarate + FAD => 2-oxoglutarate + FADH2
2HG + FAD → 2OG + FADH2
Compartment: mitochondrial matrix
Enzyme or catalyst: dhgd-1, (R)-2-hydroxyglutarate dehydrogenase activity (EC 1.1.99.39)
Activators (+): Zn2+ | Mn2+ | Co2+
Where:
  Co2+ = cobalt atom
References, PMID: 15070399, 16435184, 7564244

Participating genes (3): dhgd-1, hphd-1, lhgd-1